Cell wall organisation > cellulose > cellulose synthase complex (CSC)
Zoysia japonica ssp. nagirizaki, MapMan bin assignment (PLAZA 5.0)

Identifier: 21.1.1
Parent bin: Cell wall organisation > cellulose
Child terms with annotated genes: Cell wall organisation > cellulose > cellulose synthase complex (CSC) > CSC components (15); Cell wall organisation > cellulose > cellulose synthase complex (CSC) > CSC assembly (2); Cell wall organisation > cellulose > cellulose synthase complex (CSC) > CSC trafficking (3); Cell wall organisation > cellulose > cellulose synthase complex (CSC) > microtubule-dependent CSC insertion (10); Cell wall organisation > cellulose > cellulose synthase complex (CSC) > secondary cell wall CSC (3)

Cell wall organisation > cellulose > cellulose synthase complex (CSC) > CSC components (15):
Zjn_sc00149.1.g00030.1.sm.mkhc Zjn_sc00013.1.g07850.1.sm.mkhc Zjn_sc00069.1.g02210.1.am.mk Zjn_sc00018.1.g07490.1.sm.mk Zjn_sc00039.1.g02850.1.am.mk Zjn_sc00029.1.g06070.1.sm.mkhc Zjn_sc00014.1.g09530.1.sm.mkhc Zjn_sc00020.1.g05580.1.sm.mkhc Zjn_sc00001.1.g12030.1.sm.mkhc Zjn_sc00016.1.g03420.1.sm.mkhc Zjn_sc00120.1.g00070.1.am.mkhc Zjn_sc00002.1.g02670.1.sm.mkhc Zjn_sc00013.1.g09580.1.sm.mkhc Zjn_sc00030.1.g00120.1.sm.mkhc Zjn_sc00030.1.g01280.1.sm.mkhc

Cell wall organisation > cellulose > cellulose synthase complex (CSC) > CSC assembly (2):
Zjn_sc00025.1.g00600.1.am.mkhc, Zjn_sc00012.1.g10160.1.sm.mkhc

Cell wall organisation > cellulose > cellulose synthase complex (CSC) > CSC trafficking (3):
Zjn_sc00023.1.g02460.1.am.mkhc, Zjn_sc00142.1.g00140.1.am.mkhc, Zjn_sc00213.1.g00090.1.sm.mkhc

Cell wall organisation > cellulose > cellulose synthase complex (CSC) > microtubule-dependent CSC insertion (10):
Zjn_sc00007.1.g07250.1.sm.mkhc Zjn_sc00022.1.g03720.1.sm.mkhc Zjn_sc00023.1.g07240.1.sm.mkhc Zjn_sc00031.1.g02760.1.sm.mkhc Zjn_sc00049.1.g04290.1.sm.mkhc Zjn_sc00058.1.g02680.1.sm.mkhc Zjn_sc00084.1.g01130.1.sm.mkhc Zjn_sc00143.1.g00880.1.sm.mkhc Zjn_sc00152.1.g00210.1.am.mkhc Zjn_sc00155.1.g00420.1.sm.mkhc

Cell wall organisation > cellulose > cellulose synthase complex (CSC) > secondary cell wall CSC (3):
Zjn_sc00150.1.g00500.1.am.mk, Zjn_sc00071.1.g00330.1.am.mk, Zjn_sc00058.1.g02210.1.am.mk
